(S)-3-hydroxy-3-methylglutaryl-CoA degradation in Aeromonas diversa CDC 2478-85

Class: Metabolic intermediate metabolism. Proteins placed by automatic annotation (unreviewed entries).

Sub-pathway: acetoacetate from (S)-3-hydroxy-3-methylglutaryl-CoA
Step 1 of 1: hydroxymethylglutaryl-CoA lyase (EC 4.1.3.4). Genes: G114_17891 (N9VFX8)
  (3S)-3-hydroxy-3-methylglutaryl-CoA = acetoacetate + acetyl-CoA [RHEA:24404]
